A KEGG organism pathway
Organism: Metamycoplasma alkalescens (Prokaryotes > Bacteria > Mycoplasmatota > Metamycoplasma)
Derived from the reference map by orthology, which does not show that the pathway is active here.

Reactions:
Prephenate => Phenylpyruvate. Prephenate <=> Phenylpyruvate + H2O + CO2 (R01373, EC 4.2.1.51). Catalysed by prephenate dehydratase: NCTC10135_00071.
L-Arogenate => L-Phenylalanine. L-Arogenate <=> L-Phenylalanine + H2O + CO2 (R00691, EC 4.2.1.51). Catalysed by prephenate dehydratase: NCTC10135_00071.

This pathway is Phenylalanine, tyrosine and tryptophan biosynthesis - Metamycoplasma alkalescens.
KEGG pathway mala00400
Class: Metabolism > Amino acid metabolism
